Organism: Micromonospora craniellae. Proteins placed by automatic annotation (unreviewed entries).

Sub-pathway: pyridoxal 5'-phosphate from pyridoxine 5'-phosphate
Step 1 of 1: pyridoxal 5'-phosphate synthase (EC 1.4.3.5). Genes: pdxH (D0Q02_24155, A0A372FU29)
  pyridoxine 5'-phosphate + O2 = pyridoxal 5'-phosphate + H2O2 [RHEA:15149]
  pyridoxamine 5'-phosphate + O2 + H2O = pyridoxal 5'-phosphate + H2O2 + NH4(+) [RHEA:15817]

Pathway: pyridoxal 5'-phosphate salvage (cofactor metabolism) in Micromonospora craniellae.
